Mismatch repair - Nematostella vectensis (starlet sea anemone)
KEGG pathway nve03430
Organism: Nematostella vectensis (starlet sea anemone) (Eukaryotes > Animals > other Eumetazoa > Cnidarians)
Derived from the reference map by orthology, which does not show that the pathway is active here.
Class: Genetic Information Processing > Replication and repair

[Genes]
  5495615: DNA helicase II [K03657; EC 5.6.2.4]
  5509274: single-stranded DNA-binding protein 1-A, mitochondrial [K03111]
  5502326: mismatch repair endonuclease PMS2 [K10858]
  5505269: mismatch repair endonuclease PMS2 [K10858]
  5511465: DNA mismatch repair protein Mlh1 [K08734]
  5518402: LOW QUALITY PROTEIN: DNA mismatch repair protein Msh6 [K08737]
  5509902: DNA mismatch repair protein Msh2 [K08735]
  5510386: DNA mismatch repair protein Msh3 isoform X1 [K08736]
  5518913: DNA mismatch repair protein Mlh3 isoform X1 [K08739]
  5503757: replication factor [K10754]
